Protein biosynthesis > ribosome biogenesis > ribosome assembly > ribosomal protein arginine N-methyltransferase (PRMT3)
Actinidia chinensis, MapMan bin assignment (PLAZA 5.0)

Identifier: 17.1.4.1
Parent bin: Protein biosynthesis > ribosome biogenesis > ribosome assembly

Genes assigned to this bin (2):
- Actinidia01687
- Actinidia10146
